A KEGG organism pathway
Organism: Panicum virgatum (switchgrass) (Eukaryotes > Plants > Monocots > Grass family)
Projected from a reference pathway through KEGG orthologs, so not all of it need apply to this organism.

## Reaction sequence 1
Step 1: Pectin => Pectate. Pectin + n H2O <=> n Methanol + Pectate (R02362, EC 3.1.1.11). Catalysed by pectinesterase: 120685223, 120701423, 120701424, 120672142, 120643850, 120658567, 120659052, 120673784, 120689502, 120645265, 120674870, 120674875, 120690537, 120690647, 120706375, 120675728, 120706725, 120706729, 120662164, 120663641, 120708003, 120694446, 120694838, 120664881, 120679983, 120696271, 120709938, 120681077, 120681847, 120652664, 120667600, 120698081, 120712517, 120698982.
Step 2: Pectate => Digalacturonate. Pectate + H2O <=> Digalacturonate + Pectate (R02360, EC 3.2.1.15). Catalysed by polygalacturonase: 120701006, 120701007, 120674464, 120675165, 120646847, 120691700, 120662563, 120692244, 120648464, 120649365, 120708949, 120709433, 120681269, 120667891.
Step 3: Digalacturonate => D-Galacturonate. Digalacturonate + H2O <=> 2 D-Galacturonate (R07413, EC 3.2.1.67). Catalysed by galacturan 1,4-alpha-galacturonidase: 120669731, 120669732, 120669733, 120669734, 120670375, 120672195, 120705174, 120705207, 120705208, 120649083, 120678031, 120664766, 120664768, 120710613, 120712055, 120697963, 120653927, 120669404, 120713337, 120713747.

## Reaction sequence 2
Step 1: myo-Inositol => D-Glucuronate. myo-Inositol + Oxygen <=> D-Glucuronate + H2O (R01184, EC 1.13.99.1). Catalysed by inositol oxygenase: 120670417, 120704861.
Step 2: D-Glucuronate <=> D-Glucuronate 1-phosphate. ATP + D-Glucuronate <=> ADP + D-Glucuronate 1-phosphate (R01476, EC 2.7.1.43). Catalysed by glucuronokinase: 120673759, 120706703.
Step 3: D-Glucuronate 1-phosphate <=> UDP-glucuronate. UTP + D-Glucuronate 1-phosphate <=> Diphosphate + UDP-glucuronate (R01381, EC 2.7.7.64). Catalysed by UDP-sugar pyrophosphorylase: 120704388, 120668692.

## Further reactions
- UDP-glucose <=> UDP-glucuronate. UDP-glucose + H2O + 2 NAD+ <=> UDP-glucuronate + 2 NADH + 2 H+ (R00286, EC 1.1.1.22). Catalysed by UDPglucose 6-dehydrogenase: 120688499, 120690048, 120646890, 120678463, 120692779, 120649708.
- D-Glucuronate <=> L-Gulonate. L-Gulonate + NADP+ <=> D-Glucuronate + NADPH + H+ (R01481, EC 1.1.1.2). Catalysed by alcohol dehydrogenase (NADP+): 120672526, 120673108, 120673109, 120708649, 120708651, 120708653, 120665272, 120665273, 120667680, 120698377, 120698478, 120698479.
- Xylitol <=> D-Xylulose. Xylitol + NAD+ <=> D-Xylulose + NADH + H+ (R01896, EC 1.1.1.14). Catalysed by L-iditol 2-dehydrogenase: 120713734.
- D-Xylulose <=> D-Xylulose 5-phosphate. ATP + D-Xylulose <=> ADP + D-Xylulose 5-phosphate (R01639, EC 2.7.1.17). Catalysed by xylulokinase: 120661977, 120694652, 120667068.
- D-Glucose 1-phosphate => UDP-glucose. UTP + D-Glucose 1-phosphate <=> Diphosphate + UDP-glucose (R00289, EC 2.7.7.64, 2.7.7.9). Catalysed by UTP--glucose-1-phosphate uridylyltransferase: 120699599, 120686340, 120658332, 120654439; UDP-sugar pyrophosphorylase: 120704388, 120668692.
- D-Xylose <=> D-Xylulose (R01432, EC 5.3.1.5). Catalysed by xylose isomerase: 120662129, 120694799.
- Pectate => D-Galacturonate. Pectate + H2O <=> D-Galacturonate + Pectate (R01982, EC 3.2.1.15, 3.2.1.67). Catalysed by polygalacturonase: 120701006, 120701007, 120674464, 120675165, 120646847, 120691700, 120662563, 120692244, 120648464, 120649365, 120708949, 120709433, 120681269, 120667891; galacturan 1,4-alpha-galacturonidase: 120669731, 120669732, 120669733, 120669734, 120670375, 120672195, 120705174, 120705207, 120705208, 120649083, 120678031, 120664766, 120664768, 120710613, 120712055, 120697963, 120653927, 120669404, 120713337, 120713747.
- Pectate => 4-(4-Deoxy-alpha-D-gluc-4-enuronosyl)-D-galacturonate. Pectate <=> 4-(4-Deoxy-alpha-D-gluc-4-enuronosyl)-D-galacturonate + Pectate (R02361, EC 4.2.2.2). Catalysed by pectate lyase: 120639722, 120655085, 120670517, 120670861, 120688520, 120703770, 120704993, 120675047, 120690560, 120663343, 120663345, 120663740, 120694372, 120650874, 120696867, 120710545, 120682276.
- D-Ribulose 5-phosphate <=> D-Xylulose 5-phosphate (R01529, EC 5.1.3.1). Catalysed by ribulose-phosphate 3-epimerase: 120647172, 120661171, 120693364, 120695792.
- D-Ribulose <=> D-Ribulose 5-phosphate. ATP + D-Ribulose <=> ADP + D-Ribulose 5-phosphate (R01526, EC 2.7.1.47). Catalysed by D-ribulokinase: 120654824, 120670541; D-ribulokinase: 120658123, 120669210.

Name of this pathway: Pentose and glucuronate interconversions - Panicum virgatum (switchgrass)
KEGG pathway pvir00040
Class: Metabolism > Carbohydrate metabolism

## Modules complete in this genome
- Pectin degradation (M00081)
- UDP-GlcA biosynthesis, myo-inositol => GlcA => UDP-GlcA (M00994)
